A KEGG organism pathway
Organism: Sulfuriferula nivalis (Prokaryotes > Bacteria > Betaproteobacteria > Sulfuriferula)
Projected from a reference pathway through KEGG orthologs, so not all of it need apply to this organism.
Only part of this genome's gene assignments is listed here.

## Reaction sequence 1
1. L-Aspartate => 4-Phospho-L-aspartate. ATP + L-Aspartate <=> ADP + 4-Phospho-L-aspartate (R00480, EC 2.7.2.4). Catalysed by aspartate kinase: lysC (SFSGTM_13290).
2. 4-Phospho-L-aspartate => L-Aspartate 4-semialdehyde. L-Aspartate 4-semialdehyde + Orthophosphate + NADP+ <=> 4-Phospho-L-aspartate + NADPH + H+ (R02291, EC 1.2.1.11). Catalysed by aspartate-semialdehyde dehydrogenase: usg (SFSGTM_25030), asd (SFSGTM_25040).
3. L-Aspartate 4-semialdehyde => (2S,4S)-4-Hydroxy-2,3,4,5-tetrahydrodipicolinate. L-Aspartate 4-semialdehyde + Pyruvate <=> (2S,4S)-4-Hydroxy-2,3,4,5-tetrahydrodipicolinate + H2O (R10147, EC 4.3.3.7). Catalysed by 4-hydroxy-tetrahydrodipicolinate synthase: dapA (SFSGTM_07950).
4. (2S,4S)-4-Hydroxy-2,3,4,5-tetrahydrodipicolinate => 2,3,4,5-Tetrahydrodipicolinate. 2,3,4,5-Tetrahydrodipicolinate + NAD+ + H2O <=> (2S,4S)-4-Hydroxy-2,3,4,5-tetrahydrodipicolinate + NADH + H+ (R04198, EC 1.17.1.8). Catalysed by 4-hydroxy-tetrahydrodipicolinate reductase: dapB (SFSGTM_09010). Alternatively: 2,3,4,5-Tetrahydrodipicolinate + NADP+ + H2O <=> (2S,4S)-4-Hydroxy-2,3,4,5-tetrahydrodipicolinate + NADPH + H+ (R04199, EC 1.17.1.8). Catalysed by 4-hydroxy-tetrahydrodipicolinate reductase: dapB.
5. 2,3,4,5-Tetrahydrodipicolinate => N-Succinyl-2-L-amino-6-oxoheptanedioate. Succinyl-CoA + 2,3,4,5-Tetrahydrodipicolinate + H2O <=> CoA + N-Succinyl-2-L-amino-6-oxoheptanedioate (R04365, EC 2.3.1.117). Catalysed by 2,3,4,5-tetrahydropyridine-2,6-dicarboxylate N-succinyltransferase: dapD (SFSGTM_16010).
6. N-Succinyl-2-L-amino-6-oxoheptanedioate <=> N-Succinyl-LL-2,6-diaminoheptanedioate. N-Succinyl-LL-2,6-diaminoheptanedioate + 2-Oxoglutarate <=> N-Succinyl-2-L-amino-6-oxoheptanedioate + L-Glutamate (R04475, EC 2.6.1.17). Catalysed by acetylornithine/N-succinyldiaminopimelate aminotransferase: argD (SFSGTM_07800).
7. N-Succinyl-LL-2,6-diaminoheptanedioate => LL-2,6-Diaminoheptanedioate. N-Succinyl-LL-2,6-diaminoheptanedioate + H2O <=> Succinate + LL-2,6-Diaminoheptanedioate (R02734, EC 3.5.1.18). Catalysed by succinyl-diaminopimelate desuccinylase: dapE (SFSGTM_08940).
8. LL-2,6-Diaminoheptanedioate <=> meso-2,6-Diaminoheptanedioate (R02735, EC 5.1.1.7). Catalysed by diaminopimelate epimerase: dapF (SFSGTM_00300).
9. meso-2,6-Diaminoheptanedioate => L-Lysine. meso-2,6-Diaminoheptanedioate <=> L-Lysine + CO2 (R00451, EC 4.1.1.20). Catalysed by diaminopimelate decarboxylase: lysA (SFSGTM_01270).

## Further reactions
* meso-2,6-Diaminoheptanedioate => UDP-N-acetylmuramoyl-L-alanyl-gamma-D-glutamyl-meso-2,6-diaminopimelate. ATP + UDP-N-acetylmuramoyl-L-alanyl-D-glutamate + meso-2,6-Diaminoheptanedioate <=> ADP + Orthophosphate + UDP-N-acetylmuramoyl-L-alanyl-gamma-D-glutamyl-meso-2,6-diaminopimelate (R02788, EC 6.3.2.13). Catalysed by UDP-N-acetylmuramoyl-L-alanyl-D-glutamate--2,6-diaminopimelate ligase: murE (SFSGTM_26700).
* UDP-N-acetylmuramoyl-L-alanyl-gamma-D-glutamyl-meso-2,6-diaminopimelate => UDP-N-acetylmuramoyl-L-alanyl-D-glutamyl-6-carboxy-L-lysyl-D-alanyl-D-alanine. ATP + UDP-N-acetylmuramoyl-L-alanyl-gamma-D-glutamyl-meso-2,6-diaminopimelate + D-Alanyl-D-alanine <=> ADP + Orthophosphate + UDP-N-acetylmuramoyl-L-alanyl-D-glutamyl-6-carboxy-L-lysyl-D-alanyl-D-alanine (R04617, EC 6.3.2.10). Catalysed by UDP-N-acetylmuramoyl-tripeptide--D-alanyl-D-alanine ligase: murF (SFSGTM_26690).
* L-Homoserine <=> L-Aspartate 4-semialdehyde. L-Homoserine + NAD+ <=> L-Aspartate 4-semialdehyde + NADH + H+ (R01773, EC 1.1.1.3). Catalysed by homoserine dehydrogenase: hom (SFSGTM_23870).
* L-Homoserine <=> L-Aspartate 4-semialdehyde. L-Homoserine + NADP+ <=> L-Aspartate 4-semialdehyde + NADPH + H+ (R01775, EC 1.1.1.3). Catalysed by homoserine dehydrogenase: hom.

The pathway described above: Lysine biosynthesis - Sulfuriferula nivalis
KEGG pathway sniv00300
Class: Metabolism > Amino acid metabolism

## Modules complete in this genome
* Lysine biosynthesis, succinyl-DAP pathway, aspartate => lysine (M00016)
